# Sulfur metabolism - Tsuneonella dongtanensis
KEGG pathway ado00920
Organism: Tsuneonella dongtanensis (Prokaryotes > Bacteria > Alphaproteobacteria > Tsuneonella)
The steps and any description are KEGG's general ones. This genome's genes are matched to them by orthology.
Class: Metabolism > Energy metabolism

## Cysteine biosynthesis, serine => cysteine (module M00021, complete in this genome)
1) L-Serine => O-Acetyl-L-serine. L-Serine + Acetyl-CoA <=> O-Acetyl-L-serine + CoA (R00586, EC 2.3.1.30). Catalysed by serine O-acetyltransferase: cysE_1 (A6F68_00423), cysE_2 (A6F68_01779).
2) O-Acetyl-L-serine + Hydrogen sulfide => L-Cysteine. O-Acetyl-L-serine + Hydrogen sulfide <=> L-Cysteine + Acetate (R00897, EC 2.5.1.47). Catalysed by cysteine synthase: cysK_2 (A6F68_01978), cysK_1 (A6F68_01491).

## Assimilatory sulfate reduction, sulfate => H2S (module M00176, partly present)
1) Sulfate <=> Adenylyl sulfate. ATP + Sulfate <=> Diphosphate + Adenylyl sulfate (R00529, EC 2.7.7.4). Catalysed by bifunctional enzyme CysN/CysC: cysNC (A6F68_02516); sulfate adenylyltransferase subunit 2: cysD (A6F68_02515).
2) Adenylyl sulfate => 3'-Phosphoadenylyl sulfate. ATP + Adenylyl sulfate <=> ADP + 3'-Phosphoadenylyl sulfate (R00509, EC 2.7.1.25). Catalysed by bifunctional enzyme CysN/CysC: cysNC.
3) 3'-Phosphoadenylyl sulfate => Sulfite. Thioredoxin + 3'-Phosphoadenylyl sulfate <=> Thioredoxin disulfide + Sulfite + Adenosine 3',5'-bisphosphate (R02021, EC 1.8.4.8). Catalysed by phosphoadenosine phosphosulfate reductase: cysH (A6F68_01521).
4) Sulfite <=> Hydrogen sulfide. Hydrogen sulfide + 3 NADP+ + 3 H2O <=> Sulfite + 3 NADPH + 3 H+ (R00858, EC 1.8.1.2). Catalysed by sulfite reductase (NADPH) hemoprotein beta-component: sir (A6F68_01523).

## Further reactions
* 3-(Methylthio)propanoyl-CoA => 3-(Methylthio)acryloyl-CoA. 3-(Methylthio)propanoyl-CoA + Acceptor <=> 3-(Methylthio)acryloyl-CoA + Reduced acceptor (R11130, EC 1.3.99.41). Catalysed by 3-(methylsulfanyl)propanoyl-CoA dehydrogenase: mmgC_1 (A6F68_00462), mmgC_3 (A6F68_02304).
* 3'-Phosphoadenylyl sulfate => Adenylyl sulfate. 3'-Phosphoadenylyl sulfate + H2O <=> Adenylyl sulfate + Orthophosphate (R00508, EC 3.1.3.7). Catalysed by 3'(2'), 5'-bisphosphate nucleotidase: cysQ (A6F68_02517).
* O-Succinyl-L-homoserine + Hydrogen sulfide => Succinate + L-Homocysteine. O-Succinyl-L-homoserine + Hydrogen sulfide <=> L-Homocysteine + Succinate (R01288, EC 2.5.1.-). Catalysed by O-succinylhomoserine sulfhydrylase: metZ (A6F68_01258).
* Methanethiol => Dimethyl sulfide. S-Adenosyl-L-methionine + Methanethiol <=> S-Adenosyl-L-homocysteine + Dimethyl sulfide (R11546, EC 2.1.1.334). Catalysed by methanethiol S-methyltransferase: A6F68_01773.
* Thiosulfate => Sulfite. Thiosulfate + Cyanide ion <=> Sulfite + Thiocyanate (R01931, EC 2.8.1.1). Catalysed by thiosulfate/3-mercaptopyruvate sulfurtransferase: sseA (A6F68_01528).
* L-Homoserine => O-Succinyl-L-homoserine. Succinyl-CoA + L-Homoserine <=> CoA + O-Succinyl-L-homoserine (R01777, EC 2.3.1.46). Catalysed by homoserine O-acetyltransferase/O-succinyltransferase: metX (A6F68_00752).
* Alkanesulfonate => Sulfite. Alkanesulfonate + Reduced FMN + Oxygen <=> Aldehyde + FMN + Sulfite + H2O (R07210, EC 1.14.14.5). Catalysed by FMN reductase: azr (A6F68_00068).
* Methanesulfonic acid => Sulfite. Methanesulfonic acid + Reduced FMN + Oxygen <=> FMN + Sulfite + H2O + Formaldehyde (R10206, EC 1.14.14.34, 1.14.14.5). Catalysed by FMN reductase: azr.

## Modules complete in this genome
* Cysteine biosynthesis, serine => cysteine (M00021)
